CoA synthesis in Providencia stuartii MRSN 2154
Subsystem of AGORA2 Providencia stuartii MRSN 2154, a genome-scale metabolic model of Providencia stuartii MRSN 2154, version 2.01. It holds 13 reactions and 11 genes.
Reactions are grouped by the subsystem they have in other AGORA2 strains.

reaction | equation | compartment | EC | gene rule | PMID
ATP:Pantothenate 4-Phosphotransferase | ATP + pantetheine ⇌ ADP + H+ + Pantetheine 4-phosphate | cytoplasm | 2.7.1.33 | 1157951.4.2276_7.peg | -
Phosphopantetheine Adenylyltransferase (Ec 2.7.7.3) | ATP + H+ + Pantetheine 4-phosphate → Dephospho-CoA + Diphosphate | cytoplasm | - | 1157951.4.2176_15.peg | -
Dephospho Coenzyme A Kinase | ATP + Dephospho-CoA → ADP + CoA + H+ | cytoplasm | 2.7.1.24 | 1157951.4.750_12.peg | -
2 dehydropantoate formaldehyde lyase 3 methyl 2 oxobutanoate forming | 2-Dehydropantoate ⇌ 3-methyl-2-oxobutanoate + formaldehyde | cytoplasm | - | S70_RS08340 | -
3-methyl-2-oxobutanoate hydroxymethyltransferase | 3-methyl-2-oxobutanoate + H2O + 5,10-Methylenetetrahydrofolate → 2-Dehydropantoate + 5,6,7,8-Tetrahydrofolate | cytoplasm | 2.1.2.11 | 1157951.4.1011.peg | -
2-dehydropantoate 2-reductase | 2-Dehydropantoate + H+ + NADPH → NADP+ + (R)-Pantoate | cytoplasm | 1.1.1.169 | 1157951.4.1359.peg | -
pantothenate synthase | beta-alanine + ATP + (R)-Pantoate → AMP + H+ + (R)-Pantothenate + Diphosphate | cytoplasm | 6.3.2.1 | 1157951.4.1012.peg | -
Pantothenate Kinase | ATP + (R)-Pantothenate → D-4-Phosphopantothenate + ADP + H+ | cytoplasm | 2.7.1.33 | 1157951.4.2276_7.peg | -
Phosphopantothenate-Cysteine Ligase | D-4-Phosphopantothenate + ATP + L-cysteine → N-((R)-4-Phosphopantothenoyl)-L-cysteine + AMP + H+ + Diphosphate | cytoplasm | 6.3.2.-, 6.3.2.5 | S70_RS10505 | -
Phosphopantothenoylcysteine Decarboxylase | N-((R)-4-Phosphopantothenoyl)-L-cysteine + H+ → CO2 + Pantetheine 4-phosphate | cytoplasm | 4.1.1.36 | 1157951.4.2162.peg | -
(R)-4-Phosphopantothenate:L-Cysteine Ligase Ec:6.3.2.5 | D-4-Phosphopantothenate + CTP + L-cysteine → N-((R)-4-Phosphopantothenoyl)-L-cysteine + CMP + H+ + Diphosphate | cytoplasm | 6.3.2.5 | 1157951.4.2162.peg | -
acyl-carrier protein synthase | apoprotein + CoA → acyl carrier protein + H+ + adenosine 3,5-bismonophosphate(4-) | cytoplasm | 2.7.8.7 | S70_RS03060 | -
[acyl-carrier-protein] phosphodiesterase | acyl carrier protein + H2O → apoprotein + H+ + Pantetheine 4-phosphate | cytoplasm | 3.1.4.14 | S70_RS06780 | -

Genes: S70_RS08340, S70_RS03060, S70_RS06780, 1157951.4.750_12.peg, 1157951.4.1359.peg, 1157951.4.1011.peg, 1157951.4.1012.peg, 1157951.4.2276_7.peg, 1157951.4.2162.peg, S70_RS10505, 1157951.4.2176_15.peg